Organism: Schrenkiella parvula
Source: MapMan bin assignment (PLAZA 5.0)

Transcription factor protease (1):
Sp6g24730

Transcription factor protease (1):
Sp7g18650

Transcription factor (3):
Sp3g09120, Sp4g23270, Sp5g05900

Regulatory co-chaperone (1):
Sp2g25560

MapMan bin: Multi-process regulation > UPR (Unfolded Protein Response) signalling > S1P/S2P-bZIP17/28 pathway
Identifier: 27.11.2
Parent bin: Multi-process regulation > UPR (Unfolded Protein Response) signalling
Child terms with annotated genes: Multi-process regulation > UPR (Unfolded Protein Response) signalling > S1P/S2P-bZIP17/28 pathway > transcription factor protease (S1P) (1); Multi-process regulation > UPR (Unfolded Protein Response) signalling > S1P/S2P-bZIP17/28 pathway > transcription factor protease (S2P) (1); Multi-process regulation > UPR (Unfolded Protein Response) signalling > S1P/S2P-bZIP17/28 pathway > transcription factor (bZIP17/28) (3); Multi-process regulation > UPR (Unfolded Protein Response) signalling > S1P/S2P-bZIP17/28 pathway > regulatory co-chaperone (BAG7) (1)
